Organism: Stappia indica. Proteins placed by automatic annotation (unreviewed entries).

Sub-pathway: S-methyl-5-thio-alpha-D-ribose 1-phosphate from S-methyl-5'-thioadenosine (phosphorylase route)
Step 1 of 1: S-methyl-5'-thioadenosine phosphorylase (EC 2.4.2.28). Genes: mtnP (SAMN05421512_101413, A0A285R820)
  S-methyl-5'-thioadenosine + phosphate = 5-(methylsulfanyl)-alpha-D-ribose 1-phosphate + adenine [RHEA:11852]

Sub-pathway: L-methionine from S-methyl-5-thio-alpha-D-ribose 1-phosphate
Step 1 of 6: S-methyl-5-thioribose-1-phosphate isomerase (EC 5.3.1.23). Genes: mtnA (SAMN05421512_11040, A0A285TGM3)
  5-(methylsulfanyl)-alpha-D-ribose 1-phosphate = 5-(methylsulfanyl)-D-ribulose 1-phosphate [RHEA:19989]
  5-deoxy-alpha-D-ribose 1-phosphate = 5-deoxy-D-ribulose 1-phosphate [RHEA:61296]

Pathway: L-methionine biosynthesis via salvage pathway (amino-acid biosynthesis) in Stappia indica.
